Bicd2
Organism: Rattus norvegicus (translated from human by orthology)
Identifier: Q496Z1

Regulation collected from pathway and interaction resources:
1. Gsk3b acts on Bicd2 [HPRD, NetworKIN; PMID 17139249, 17570479]
2. Creb1 (Cyclic AMP-responsive element-binding protein 1) activates Bicd2 [SPIKE; PMID 20864035]
3. Myc (Myc proto-oncogene protein) activates Bicd2 [SPIKE; PMID 17093053]
4. A0A8I5ZMQ8 induces transcription of Bicd2 [DoRothEA-A, HOCOMOCO, JASPAR, ORegAnno, PAZAR, DoRothEA confidence A; PMID 22951020]
5. A6IUK8 regulates transcription of Bicd2 [HTRIdb; PMID 21245298]
6. E2f4 regulates transcription of Bicd2 [HTRIdb; PMID 17531812]
7. Binding partners, no direction known: A0A8I5ZP60 [HINT, HuRI; PMID 34133714]; A0A8I6GLQ3 [HINT, HuRI; PMID 34133714]; Bicd2 [HINT, HPRD; PMID 11483508, 31306018, 33173051, 36949045]; Cbr3 [HINT, HuRI; PMID 35914814]; Dctn2 [HPRD, Lit-BM-17; PMID 11483508, 22956769]; Pmf1 [HuRI, IntAct; PMID 32296183]; Rab6a [HINT, HPRD, Lit-BM-17; PMID 12447383, 16473624, 23664119, 12401177]